Organism: Modestobacter italicus. Proteins placed by automatic annotation (unreviewed entries).

Sub-pathway: cob(II)yrinate a,c-diamide from precorrin-2 (aerobic route)
Step 9 of 10: hydrogenobyrinic acid a,c-diamide synthase (glutamine-hydrolyzing) (EC 6.3.5.9). Genes: cobB (MODMU_0624, I4ERR8)
  hydrogenobyrinate + 2 L-glutamine + 2 ATP + 2 H2O = hydrogenobyrinate a,c-diamide + 2 L-glutamate + 2 ADP + 2 phosphate + 2 H(+) [RHEA:12544]

Sub-pathway: cob(II)yrinate a,c-diamide from sirohydrochlorin (anaerobic route)
Step 6 of 10: cobalt-precorrin-5B (C(1))-methyltransferase (EC 2.1.1.195). Genes: cbiD (MODMU_0646, I4ERU0)
  Co-precorrin-5B + S-adenosyl-L-methionine = Co-precorrin-6A + S-adenosyl-L-homocysteine [RHEA:26285]

Sub-pathway: adenosylcobalamin from cob(II)yrinate a,c-diamide
Step 2 of 7: corrinoid adenosyltransferase (EC 2.5.1.17). Genes: MODMU_4535 (I4F2Q5)
  2 cob(II)alamin + reduced [electron-transfer flavoprotein] + 2 ATP = 2 adenosylcob(III)alamin + 2 triphosphate + oxidized [electron-transfer flavoprotein] + 3 H(+) [RHEA:28671]
  2 cob(II)yrinate a,c diamide + reduced [electron-transfer flavoprotein] + 2 ATP = 2 adenosylcob(III)yrinate a,c-diamide + 2 triphosphate + oxidized [electron-transfer flavoprotein] + 3 H(+) [RHEA:11528]
Step 5 of 7: adenosylcobinamide-phosphate guanylyltransferase (EC 2.7.7.62); adenosylcobinamide kinase (EC 2.7.1.156). Genes: cobU (MODMU_0670, I4ERW4)
  adenosylcob(III)inamide phosphate + GTP + H(+) = adenosylcob(III)inamide-GDP + diphosphate [RHEA:22712]
  adenosylcob(III)inamide + ATP = adenosylcob(III)inamide phosphate + ADP + H(+) [RHEA:15769]
  adenosylcob(III)inamide + GTP = adenosylcob(III)inamide phosphate + GDP + H(+) [RHEA:15765]
Step 7 of 7: adenosylcobinamide-GDP ribazoletransferase (EC 2.7.8.26). Genes: cobS (MODMU_0669, I4ERW3)
  alpha-ribazole + adenosylcob(III)inamide-GDP = adenosylcob(III)alamin + GMP + H(+) [RHEA:16049]
  alpha-ribazole 5'-phosphate + adenosylcob(III)inamide-GDP = adenosylcob(III)alamin 5'-phosphate + GMP + H(+) [RHEA:23560]

Not placed at a step:
Other members. Genes: cbiN (MODMU_0622, I4ERR6), cbiM (MODMU_0623, I4ERR7), cobQ (MODMU_0638, I4ERT2), cobD (MODMU_0642, I4ERT6), cobL (MODMU_0644, I4ERT8), cobM (MODMU_0645, I4ERT9), cobK (MODMU_0647, I4ERU1), cobIJ (MODMU_0655, I4ERU9), cobH (MODMU_0656, I4ERV0)

Pathway: adenosylcobalamin biosynthesis (cofactor biosynthesis) in Modestobacter italicus.
